MapMan bin: Protein translocation > chloroplast > inner envelope Sec2 post-import insertion system
Species: Chenopodium quinoa
Database: MapMan bin assignment (PLAZA 5.0)
Identifier: 23.1.4
Parent bin: Protein translocation > chloroplast
Child terms with annotated genes: Protein translocation > chloroplast > inner envelope Sec2 post-import insertion system > component SecA2 (2); Protein translocation > chloroplast > inner envelope Sec2 post-import insertion system > component SecY2 (2); Protein translocation > chloroplast > inner envelope Sec2 post-import insertion system > component SecE2 (2)

Protein translocation > chloroplast > inner envelope Sec2 post-import insertion system > component SecA2 (2):
- LOC110725723 (protein translocase subunit SECA2, chloroplastic-like)
- LOC110685946 (protein translocase subunit SECA2, chloroplastic-like)

Protein translocation > chloroplast > inner envelope Sec2 post-import insertion system > component SecY2 (2):
- LOC110689146 (preprotein translocase subunit SCY2, chloroplastic-like)
- LOC110734991 (preprotein translocase subunit SCY2, chloroplastic-like)

Protein translocation > chloroplast > inner envelope Sec2 post-import insertion system > component SecE2 (2):
- LOC110738953 (uncharacterized LOC110738953)
- AUR62010011
